CRISPR-Cas system in Candidatus Nitrosocaldus islandicus

Genome GCF_002906215.1 (Nitrososphaerota); 8 of 46 orthologous groups present.

- Cas3, CRISPR-Cas type I system-associated endonuclease/helicase Cas3 (COG1203): CRG89_RS00835 (WP_103286507.1, 889 aa)
- Cas2, CRISPR/Cas system-associated endoribonuclease Cas2 (COG1343): CRG89_RS00855 (WP_103286510.1, 87 aa)
- Cas4, CRISPR/Cas system-associated exonuclease Cas4, RecB family (COG1468): CRG89_RS00840 (WP_103286508.1, 189 aa), CRG89_RS05845 (WP_103287359.1, 253 aa)
- Cas1, CRISPR-Cas system-associated integrase Cas1 (COG1518): CRG89_RS00845 (WP_103287843.1, 328 aa)
- Cas6, CRISPR/Cas system endoribonuclease Cas6, RAMP superfamily (COG1583): CRG89_RS00810 (WP_103286502.1, 252 aa)
- Cas5, CRISPR/Cas system-associated protein Cas5, RAMP superfamily (COG1688): CRG89_RS00830 (WP_103286506.1, 278 aa)
- Cas7, CRISPR-Cas system type I effector complex subunit Cas7,  RAMP superfamily (COG1857): CRG89_RS00825 (WP_103286505.1, 351 aa)
- Cas8b2, CRISPR-Cas system type I-B effector complex large subunit Cas8b2 (COG5939): CRG89_RS00815 (WP_103286503.1, 500 aa)
Not found in this genome: Csm5 (COG1332), Cmr4 (COG1336), Csm3 (COG1337), Cas10 (COG1353), Cmr1 (COG1367), Csm2 (COG1421), Csx1 (COG1517), Csm4 (COG1567), Cmr6 (COG1604), Cmr3 (COG1769), Cas3 (COG2254), Cmr5 (COG3337), Csa3 (COG3415), Cas9 (COG3513), Cas7 (COG3649), Csm6 (COG4006), Cas4 (COG4343), Cas6a (COG5551), Cas10d (COG5930), Cas12a (COG5931), Cas3f (COG5932), Cas5f (COG5933), Cas6e (COG5934), Cas6f (COG5935), Cas7f (COG5936), Cas8a4 (COG5937), Cas8b1 (COG5938), Cas8b3 (COG5940), Cas8c (COG5941), Cas8e (COG5942), Cas8f (COG5943), Cas8g1 (COG5944), Csb1gr7 (COG5945), Csb5gr5 (COG5946), Csc1gr5 (COG5947), Csc2gr7 (COG5948), Cse2gr11 (COG5949), Csx10gr5 (COG5950)
